# G1/S-specific cyclin-E1 (G1/S-specific cyclin-E2, CCNE2, UniProt Q5E9K7)

Organism: Bos taurus

## Function
Essential for the control of the cell cycle at the late G1 and early S phase.

## Regulation
[Cyclin-dependent kinase 2:Proliferating cell nuclear antigen:G1/S-specific cyclin-E1] activates (+) [Retinoblastoma-associated protein:Transcription factor E2F1]